EMBL GEMs Nisaea denitrificans DSM 18348: Threonine and Lysine Metabolism
Organism: Nisaea denitrificans DSM 18348
14 reactions and 21 genes.
The model file names no subsystems; reactions are grouped by the subsystem or pathway that their identifiers have in BiGG, VMH, KEGG or MetaCyc, so a group may be only a fragment of its pathway.

1. Aspartate kinase, EC 2.7.2.4
   L-Aspartate + ATP ⇌ 4-Phospho-L-aspartate + ADP  (cytosol)
   Genes: WP_028467000.1 or WP_028467054.1

2. Aspartate-semialdehyde dehydrogenase, EC 1.2.1.11
   L-Aspartate 4-semialdehyde + NADP+ + Phosphate ⇌ 4-Phospho-L-aspartate + H+ + NADPH  (cytosol)
   Genes: WP_028466133.1

3. L-allo-threonine dehydrogenase, EC 1.1.1.381
   L-Allo-threonine + NADP+ ⇌ L-2-Amino-3-oxobutanoate + H+ + NADPH  (cytosol)
   Genes: WP_028464452.1

4. Homoserine dehydrogenase (NADPH), EC 1.1.1.3
   L-Homoserine + NADP+ ⇌ L-Aspartate 4-semialdehyde + H+ + NADPH  (cytosol)
   Genes: WP_084608209.1

5. Dihydrodipicolinate synthase
   L-Aspartate 4-semialdehyde + Pyruvate → 2,3-Dihydrodipicolinate + H+ + 2 H2O  (cytosol)
   Genes: WP_028464693.1 or WP_028465798.1 or WP_028466326.1

6. Dihydrodipicolinate reductase (NADPH), EC 1.3.1.26
   2,3-Dihydrodipicolinate + H+ + NADPH → NADP+ + 2,3,4,5-Tetrahydrodipicolinate  (cytosol)
   Genes: WP_028466251.1

7. Tetrahydrodipicolinate succinylase, EC 2.3.1.117
   H2O + Succinyl-CoA + 2,3,4,5-Tetrahydrodipicolinate → CoA + N-Succinyl-2-L-amino-6-oxoheptanedioate  (cytosol)
   Genes: WP_028467509.1 or WP_036553156.1

8. Succinyldiaminopimelate transaminase, EC 2.6.1.17
   2-Oxoglutarate + N-Succinyl-LL-2,6-diaminoheptanedioate ⇌ L-Glutamate + N-Succinyl-2-L-amino-6-oxoheptanedioate  (cytosol)
   Genes: WP_028464828.1 or WP_028466166.1 or WP_028467543.1

9. Homoserine kinase, EC 2.7.1.39
   ATP + L-Homoserine → ADP + H+ + O-Phospho-L-homoserine  (cytosol)
   Genes: WP_028466829.1

10. Threonine synthase, EC 4.2.3.1
   H2O + O-Phospho-L-homoserine → Phosphate + L-Threonine  (cytosol)
   Genes: WP_028467534.1

11. Succinyl-diaminopimelate desuccinylase, EC 3.5.1.18
   H2O + N-Succinyl-LL-2,6-diaminoheptanedioate → LL-2,6-Diaminoheptanedioate + Succinate  (cytosol)
   Genes: WP_028467734.1 or WP_084608450.1

12. Diaminopimelate epimerase, EC 5.1.1.7
   LL-2,6-Diaminoheptanedioate ⇌ Meso-2,6-Diaminoheptanedioate  (cytosol)
   Genes: WP_028466144.1

13. Diaminopimelate decarboxylase, EC 4.1.1.20
   Meso-2,6-Diaminoheptanedioate + H+ → CO2 + L-Lysine  (cytosol)
   Genes: WP_036553899.1

14. Lysine decarboxylase, EC 4.1.1.18
   H+ + L-Lysine → 1,5-Diaminopentane + CO2  (cytosol)
   Genes: WP_028466935.1